A KEGG organism pathway
Organism: Streptomyces fagopyri (Prokaryotes > Bacteria > Actinomycetota > Streptomyces)
Projected from a reference pathway through KEGG orthologs, so not all of it need apply to this organism.
Only part of this genome's gene assignments is listed here.

Reactions
  Chorismate => Anthranilate. Chorismate + L-Glutamine <=> Anthranilate + Pyruvate + L-Glutamate (R00986, EC 4.1.3.27). Catalysed by anthranilate synthase component I: GFH48_29725.

The pathway described above: Phenazine biosynthesis - Streptomyces fagopyri
KEGG pathway sfy00405
Class: Metabolism > Biosynthesis of other secondary metabolites
